ADP-L-glycero-beta-D-manno-heptose biosynthesis in Stutzerimonas nosocomialis

Class: Nucleotide-sugar biosynthesis. Proteins placed by automatic annotation (unreviewed entries).

Sub-pathway: ADP-L-glycero-beta-D-manno-heptose from D-glycero-beta-D-manno-heptose 7-phosphate
Step 1 of 4: D-glycero-beta-D-manno-heptose-7-phosphate kinase (EC 2.7.1.167); D-glycero-beta-D-manno-heptose 1-phosphate adenylyltransferase (EC 2.7.7.70). Genes: hldE (DN820_05620, A0A5R9QHK1)
  D-glycero-beta-D-manno-heptose 7-phosphate + ATP = D-glycero-beta-D-manno-heptose 1,7-bisphosphate + ADP + H(+) [RHEA:27473]
  D-glycero-beta-D-manno-heptose 1-phosphate + ATP + H(+) = ADP-D-glycero-beta-D-manno-heptose + diphosphate [RHEA:27465]
